Organism: Zea mays
Source: PlantRegMap
Method: promoter scan with the factor's binding motif, no further support

Genes with the motif in their promoter (537):
GRMZM2G068259, GRMZM2G157126, GRMZM2G066700, GRMZM2G153586, GRMZM2G108422, AC195860.3_FG006, AC198605.3_FG005, AC208711.3_FG005, GRMZM2G416308, GRMZM2G040613, GRMZM2G152587, GRMZM2G038436, GRMZM2G304091, GRMZM2G038677, GRMZM2G309759, GRMZM2G417229, GRMZM2G151639, GRMZM2G105283, GRMZM2G171229, GRMZM2G094123, GRMZM2G080542, GRMZM2G152194, GRMZM5G865222, GRMZM2G468535, GRMZM2G024527,
GRMZM2G327659, GRMZM2G153333, GRMZM2G462481, GRMZM2G398135, GRMZM2G333079, AC207652.3_FG001, GRMZM2G166032, GRMZM2G303909, sbp17, AC210204.3_FG002, GRMZM5G814913, AC193502.3_FG004, GRMZM2G082189, GRMZM2G082517, GRMZM2G130131, GRMZM2G083474, GRMZM2G049372, GRMZM2G150907, GRMZM2G113866, GRMZM2G043605, GRMZM2G073754, GRMZM2G703650, GRMZM2G437575, AC198353.5_FG004, GRMZM2G158216,
GRMZM2G580853, GRMZM2G089618, GRMZM2G136121, GRMZM2G417496, GRMZM2G456568, GRMZM2G132121, GRMZM2G308106, GRMZM2G056849, GRMZM2G076537, GRMZM2G076104, GRMZM2G119261, AC204252.3_FG001, GRMZM5G899414, GRMZM2G147422, GRMZM2G174114, GRMZM5G878070, GRMZM2G027282, GRMZM2G363429, GRMZM2G104549, GRMZM2G158298, GRMZM2G002656, GRMZM2G104024, GRMZM2G315769, GRMZM2G123459, AC195342.3_FG002,
GRMZM2G339151, GRMZM5G801190, GRMZM2G154328, GRMZM2G109140, GRMZM2G067036, GRMZM5G876434, GRMZM2G046061, GRMZM2G146878, GRMZM2G314652, GRMZM5G816110, GRMZM2G361968, GRMZM5G860120, GRMZM2G063025, GRMZM2G319138, GRMZM2G108570, GRMZM2G053493, GRMZM2G128434, GRMZM2G120308, GRMZM2G022095, GRMZM2G427031, AC213400.4_FG003, GRMZM2G091054, GRMZM2G093038, GRMZM2G141799, GRMZM2G326111,
AC194914.3_FG002, GRMZM2G072388, GRMZM2G040145, GRMZM2G120619, GRMZM2G132704, GRMZM2G063693, AC225716.2_FG006, GRMZM2G015642, GRMZM2G131309, GRMZM2G038801, GRMZM2G076972, GRMZM2G157873, GRMZM2G700011, GRMZM2G009346, GRMZM2G061465, GRMZM5G856795, AC208201.3_FG001, GRMZM2G093947, GRMZM2G436404, GRMZM2G080041, GRMZM2G030902, GRMZM2G442804, GRMZM2G306193, GRMZM5G805874, GRMZM2G022699,
GRMZM2G147623, GRMZM2G179532, GRMZM2G174202, GRMZM2G075044, GRMZM2G350773, GRMZM2G124290, GRMZM2G116614, AC199198.3_FG003, GRMZM2G018138, AC204821.3_FG004, GRMZM2G092632, GRMZM2G060161, GRMZM2G041994, GRMZM2G175860, GRMZM2G522468, GRMZM2G073548, GRMZM2G157343, GRMZM2G071970, GRMZM2G017550, GRMZM2G058472, GRMZM2G303312, GRMZM2G081910, GRMZM2G016312, GRMZM5G806449, GRMZM2G044174,
GRMZM2G135617, GRMZM5G872839, GRMZM2G474258, MIR169n, GRMZM2G176737, GRMZM2G431156, AC234526.1_FG005, ms23, GRMZM2G426200, GRMZM2G335978, GRMZM2G334791, GRMZM2G097089, GRMZM2G078754, GRMZM2G064914, AC187800.4_FG003, GRMZM2G700141, GRMZM2G052666, GRMZM2G408949, GRMZM2G321420, AC177941.3_FG006, GRMZM2G096962, AC233953.1_FG005, GRMZM2G405559, GRMZM2G169449, GRMZM2G085438,
GRMZM2G509876, GRMZM2G071292, GRMZM2G115961, GRMZM2G111715, GRMZM2G344183, sbp21, GRMZM2G005052, GRMZM5G813007, AC197021.3_FG004, GRMZM2G174310, GRMZM2G036288, GRMZM2G002863, GRMZM5G874697, GRMZM2G047637, GRMZM2G098346, GRMZM2G703769, GRMZM2G001421, GRMZM2G020478, GRMZM2G019965, GRMZM2G132019, GRMZM5G820163, GRMZM2G137321, GRMZM2G087875, AC207544.3_FG011, GRMZM2G429955,
GRMZM2G008710, GRMZM2G474407, GRMZM2G022213, GRMZM2G153602, GRMZM2G010871, GRMZM2G154460, GRMZM2G033375, GRMZM2G459755, GRMZM2G400961, GRMZM2G040387, GRMZM2G053420, AC199198.3_FG002, GRMZM2G119146, GRMZM2G174210, GRMZM2G133577, GRMZM2G147051, GRMZM2G037255, GRMZM2G034276, GRMZM2G089484, GRMZM2G149590, AC213400.4_FG001, GRMZM2G341253, GRMZM2G470653, GRMZM2G122437, GRMZM5G890871,
GRMZM5G856929, AC233895.1_FG001, GRMZM2G133018, AC209768.3_FG016, GRMZM2G403562, GRMZM2G081158, GRMZM2G055437, GRMZM2G365957, GRMZM2G175989, GRMZM2G410951, GRMZM2G024811, GRMZM2G427697, GRMZM2G177244, GRMZM2G173023, GRMZM5G831486, GRMZM2G106140, GRMZM5G834207, GRMZM2G018876, GRMZM2G083418, GRMZM2G006324, GRMZM2G151738, GRMZM2G132130, GRMZM2G475495, GRMZM2G077789, GRMZM2G109879,
AC233936.1_FG003, GRMZM2G107239, GRMZM2G019874, GRMZM2G087662, GRMZM2G053707, GRMZM2G055752, AC193591.3_FG001, GRMZM2G127374, GRMZM2G361891, GRMZM2G144982, GRMZM2G063679, GRMZM2G136306, GRMZM2G122892, GRMZM2G085005, AC198371.3_FG011, GRMZM2G176235, GRMZM2G492156, GRMZM2G069603, GRMZM2G336815, GRMZM5G832582, GRMZM2G115705, GRMZM2G120110, GRMZM2G021846, GRMZM2G320298, GRMZM2G016657,
GRMZM2G027797, GRMZM2G333377, GRMZM2G154229, GRMZM2G168143, GRMZM2G459142, GRMZM2G115773, GRMZM2G057616, AC196412.3_FG001, GRMZM2G067946, GRMZM2G389582, GRMZM2G181536, GRMZM2G094602, GRMZM2G147390, GRMZM5G836429, GRMZM2G008061, AC212835.3_FG007, GRMZM2G028179, GRMZM2G350210, GRMZM2G350802, GRMZM2G129954, GRMZM5G847979, GRMZM2G454176, AC204359.3_FG005, GRMZM2G169372, GRMZM2G009655,
GRMZM2G421791, GRMZM2G140409, AC155434.2_FG001, GRMZM2G122290, GRMZM2G018771, AC233922.1_FG008, AC215907.3_FG003, GRMZM2G322328, GRMZM2G139805, GRMZM5G894862, GRMZM5G801352, GRMZM2G492915, AC208915.3_FG010, AC217910.3_FG004, GRMZM2G318251, GRMZM2G039906, GRMZM2G449709, GRMZM5G833635, GRMZM2G418206, GRMZM2G351977, GRMZM2G410428, GRMZM2G077760, GRMZM2G433484, GRMZM2G028966, GRMZM2G087804,
GRMZM2G029930, GRMZM2G001887, GRMZM2G050177, GRMZM2G138809, GRMZM5G865405, GRMZM2G428096, GRMZM2G080959, sfp4, GRMZM2G045753, GRMZM5G845792, GRMZM2G077769, GRMZM2G058954, GRMZM2G023003, GRMZM2G159166, GRMZM2G057328, GRMZM2G134957, GRMZM2G145236, AC234166.1_FG002, GRMZM5G891247, GRMZM2G073836, GRMZM2G037015, GRMZM2G088014, GRMZM2G321239, GRMZM2G141303, GRMZM5G894016,
GRMZM2G324478, GRMZM2G078275, GRMZM2G417485, GRMZM5G835721, GRMZM2G013728, GRMZM2G078252, GRMZM2G348241, GRMZM2G077082, GRMZM2G026098, GRMZM2G129304, GRMZM2G058075, GRMZM2G134976, GRMZM2G099648, GRMZM2G150091, GRMZM2G000739, GRMZM2G135256, GRMZM5G825467, GRMZM2G174792, GRMZM2G113821, GRMZM2G131998, GRMZM2G143324, GRMZM2G065899, GRMZM2G117804, GRMZM2G127147, GRMZM2G172982,
GRMZM2G022866, GRMZM2G162814, GRMZM2G172602, GRMZM2G079574, GRMZM2G175177, GRMZM2G441489, GRMZM2G340762, GRMZM5G858969, AC194853.1_FG002, GRMZM2G095094, GRMZM2G415229, GRMZM2G338853, GRMZM2G136288, GRMZM2G361693, GRMZM2G054765, GRMZM2G054706, GRMZM2G435049, GRMZM2G061184, GRMZM2G180909, GRMZM2G105954, GRMZM2G321394, gz27, GRMZM5G838902, GRMZM2G156813, GRMZM2G049013,
GRMZM2G063617, GRMZM2G045573, GRMZM2G105892, GRMZM2G164440, GRMZM5G815032, GRMZM2G337389, GRMZM2G147560, GRMZM2G122344, GRMZM2G175232, GRMZM5G829103, GRMZM5G803565, GRMZM5G821639, GRMZM2G017047, GRMZM2G416386, GRMZM2G479045, GRMZM2G025832, GRMZM2G399048, GRMZM2G316033, GRMZM2G472547, GRMZM2G025210, GRMZM2G070011, GRMZM2G162246, GRMZM2G419328, AC217051.3_FG005, GRMZM2G465977,
GRMZM5G829476, GRMZM2G170047, GRMZM2G125414, GRMZM2G560440, GRMZM2G164036, GRMZM2G437490, GRMZM2G117961, GRMZM2G474726, GRMZM2G372102, AC205574.3_FG006, GRMZM5G835704, GRMZM2G025992, GRMZM2G464891, GRMZM2G098047, GRMZM2G152025, GRMZM2G088290, GRMZM2G136347, GRMZM2G174048, GRMZM2G013331, GRMZM2G524937, GRMZM2G042245, AC206201.3_FG009, GRMZM2G161435, GRMZM2G138370, GRMZM2G146089,
GRMZM2G026643, GRMZM2G313756, GRMZM2G064302, GRMZM2G558078, GRMZM2G008430, GRMZM2G391339, AC216201.3_FG005, GRMZM2G077845, GRMZM2G095786, aos2, AC205722.3_FG004, GRMZM2G523169, GRMZM2G087878, GRMZM2G048919, GRMZM5G844051, GRMZM2G099907, GRMZM2G060583, GRMZM2G093950, GRMZM2G118737, GRMZM2G039993, GRMZM2G051771, GRMZM2G010011, GRMZM2G044733, GRMZM2G700920, GRMZM2G391286,
GRMZM2G105466, GRMZM2G337616, GRMZM2G171203, GRMZM2G017164, GRMZM5G878490, GRMZM2G143651, GRMZM2G703595, GRMZM2G166082, AC197526.3_FG003, GRMZM2G377641, GRMZM2G560444, GRMZM2G071374, GRMZM2G104484, GRMZM2G556078, GRMZM2G081310, GRMZM2G046816, GRMZM2G131525, GRMZM2G017894, GRMZM5G839763, GRMZM2G136311, GRMZM5G838147, GRMZM2G068699, GRMZM2G068398, GRMZM2G141136, GRMZM2G146677,
GRMZM2G559088, GRMZM2G449779, GRMZM5G870571, GRMZM2G133401, GRMZM2G560358, GRMZM2G060680, GRMZM5G827440, GRMZM2G012413, GRMZM2G097934, AC194112.3_FG001, GRMZM2G579588, GRMZM5G869196, AC205008.4_FG002, GRMZM2G107654, GRMZM2G065928, GRMZM2G155397, GRMZM2G359892, GRMZM2G058685, GRMZM2G413635, GRMZM2G102838, GRMZM2G019171, GRMZM2G004060, GRMZM2G128179, GRMZM2G050427, GRMZM2G177599,
GRMZM2G151993, GRMZM2G008353, GRMZM2G136525, GRMZM2G161335, GRMZM2G119407, GRMZM2G069970, GRMZM2G176546, GRMZM2G011483, GRMZM2G013581, GRMZM2G325474, AC195785.3_FG004, GRMZM5G848365

Regulon: GRMZM2G153454 targets
Family: bHLH
